# Ribosome biogenesis in eukaryotes - Oxyplasma meridianum
KEGG pathway omr03008
Organism: Oxyplasma meridianum (Prokaryotes > Archaea > Thermoplasmatota > Oxyplasma)
Derived from the reference map by orthology, which does not show that the pathway is active here.
Only part of this genome's gene assignments is listed here.
Class: Genetic Information Processing > Translation

[Genes]
* OXIME_000057: translation initiation factor IF-6 [K03264]
* OXIME_000566: 50S ribosome-binding GTPase [K06943]
